Organism: Pisum sativum

Inferred computationally, by protein orthology, from the curated rice pathway; names of forms and residue numbers follow that pathway's proteins.

Steps in order:

1. Anthranilate synthase
Equation: L-Gln + chorismate => L-Glu + PYR + anthranilate
Location: chloroplast
Catalysed by: anthranilate synthase, anthranilate synthase activity (EC 4.1.3.27)
Where:
  L-Gln = L-glutamine zwitterion
  chorismate = chorismic acid
  L-Glu = L-glutamate(1-)
  PYR = pyruvate
  anthranilate = anthranilic acid
  anthranilate synthase = complex of Homologues of anthranilate synthase alpha-subunit (Os03g0264400), Psat6g095080
  Homologues of anthranilate synthase alpha-subunit (Os03g0264400) = any of Psat6g233840, Psat5g126520
Followed by: step 2

2. Anthranilate phosphoribosyltransferase
Equation: PRPP + anthranilate => N-(5'-phosphoribosyl)-anthranilate + PPi
Location: chloroplast
Catalysed by: anthranilate phosphoribosyltransferase, anthranilate phosphoribosyltransferase activity (EC 2.4.2.18)
Where:
  PRPP = 5-O-phosphono-alpha-D-ribofuranosyl diphosphate
  N-(5'-phosphoribosyl)-anthranilate = N-(5-phospho-beta-D-ribosyl)anthranilic acid
  anthranilate phosphoribosyltransferase = any of Psat0s3772g0040, Psat0ss3962g0480
Followed by: step 3

3. Phosphoribosylanthranilate isomerase
Equation: N-(5'-phosphoribosyl)-anthranilate => 1-(o-carboxyphenylamino)-1'-deoxyribulose-5'-phosphate
Location: chloroplast
Catalysed by: Psat5g129880, phosphoribosylanthranilate isomerase activity (EC 5.3.1.24)
Where:
  1-(o-carboxyphenylamino)-1'-deoxyribulose-5'-phosphate = 1-(2-carboxyphenylamino)-1-deoxy-D-ribulose 5-phosphate
Followed by: step 4

4. indole-3-glycerol-phosphate synthase
Equation: 1-(o-carboxyphenylamino)-1'-deoxyribulose-5'-phosphate => CO2 + H2O + indole-3-glycerol-phosphate
Location: chloroplast
Catalysed by: Homologues of indole-3-glycerol phosphate synthase (Os09g0255400), indole-3-glycerol-phosphate synthase activity (EC 4.1.1.48)
Where:
  indole-3-glycerol-phosphate = 1-C-(indol-3-yl)glycerol 3-phosphate
  Homologues of indole-3-glycerol phosphate synthase (Os09g0255400) = any of Psat1g185040, Psat2g028840
Followed by: step 5

5. Indole-3-glycerol-phosphate lyase
Equation: indole-3-glycerol-phosphate => D-glyceraldehyde-3-phosphate + indole
Location: chloroplast
Catalysed by: tryptophan synthase, indole-3-glycerol-phosphate lyase activity (EC 4.1.2.8)
Where:
  D-glyceraldehyde-3-phosphate = glyceraldehyde 3-phosphate
  indole = 1H-indole
  tryptophan synthase = complex of Homologues of Tryptophan synthase alpha-subunit (Os03g0797500), tryptophan synthase beta subunit
  Homologues of Tryptophan synthase alpha-subunit (Os03g0797500) = any of Psat0ss3805g0120, Psat3g061160
  tryptophan synthase beta subunit = any of Homologues of tryptophan synthase beta chain 1 (Os08g0135900), Psat1g063360
  Homologues of tryptophan synthase beta chain 1 (Os08g0135900) = any of Psat5g194440, Psat5g192440
Followed by: step 6

6. Tryptophan synthase
Equation: L-Ser + indole => H2O + L-Trp
Location: chloroplast
Catalysed by: tryptophan synthase, tryptophan synthase activity (EC 4.2.1.20)
Where:
  L-Ser = L-serine zwitterion
  L-Trp = L-tryptophan zwitterion

Genes (13): Psat0s3772g0040, Psat0ss3805g0120, Psat0ss3962g0480, Psat1g063360, Psat1g185040, Psat2g028840, Psat3g061160, Psat5g126520, Psat5g129880, Psat5g192440, Psat5g194440, Psat6g095080, Psat6g233840

These steps make up the pathway: Tryptophan biosynthesis
Plant Reactome R-PSA-1119494; GO: L-tryptophan biosynthetic process (GO:0000162)

Part of: Amino acid biosynthesis